Heme synthesis in Paenibacillus ihuae GD6
Subsystem of AGORA2 Paenibacillus ihuae GD6, a genome-scale metabolic model of Paenibacillus ihuae GD6, version 2.01. It holds 10 reactions and 13 genes.
Reactions are grouped by the subsystem they have in other AGORA2 strains.

1. glutamate-1-semialdehyde aminotransferase, EC 5.4.3.8
   L-Glutamate 1-semialdehyde ⇌ 5-Amino-4-oxopentanoate  (cytoplasm)
   Genes: AQR02_RS24495 or AQR02_RS18070 or AQR02_RS22785
   MetaNetX MNXR2422

2. Porphobilinogen Synthase, EC 4.2.1.24
   2 5-Amino-4-oxopentanoate → 2 H2O + H+ + Porphobilinogen  (cytoplasm)
   Genes: AQR02_RS22790
   Rhea 24067; KEGG R00036; MetaNetX MNXR103095

3. Hydroxymethylbilane Synthase, EC 2.5.1.61, 4.3.1.8
   H2O + 4 Porphobilinogen → Hydroxymethylbilane + 4 Ammonium  (cytoplasm)
   Genes: AQR02_RS22805
   Rhea 13188; KEGG R00084; MetaNetX MNXR100658

4. Uroporphyrinogen-Iii Synthase, EC 4.2.1.75
   Hydroxymethylbilane → H2O + Uroporphyrinogen III  (cytoplasm)
   Genes: AQR02_RS22800 or AQR02_RS20735
   KEGG R03165; MetaNetX MNXR105139

5. Uroporphyrinogen Decarboxylase (Uroporphyrinogen Iii), EC 4.1.1.37
   4 H+ + Uroporphyrinogen III → 4 CO2 + Coproporphyrinogen III  (cytoplasm)
   Genes: AQR02_RS07225
   KEGG R03197; MetaNetX MNXR105140

6. Coproporphyrinogen Oxidase (O2 Required), EC 1.3.3.3
   Coproporphyrinogen III + 2 H+ + O2 → 2 CO2 + 2 H2O + Protoporphyrinogen IX  (cytoplasm)
   Genes: AQR02_RS19085
   Rhea 18260; KEGG R03220; MetaNetX MNXR96880

7. protoporphyrin hydrolase, EC 1.3.3.4
   3 O2 + 2 Protoporphyrinogen IX → 6 H2O + 2 Protoporphyrin  (cytoplasm)
   Genes: AQR02_RS07235
   MetaNetX MNXR69777

8. Ferrochelatase, Cytosol
   Fe2+ + Protoporphyrin → 2 H+ + Protoheme  (cytoplasm)
   Genes: AQR02_RS07230 or AQR02_RS03375
   MetaNetX MNXR70157

9. Heme O synthase, EC 2.5.1.-
   Farnesyl diphosphate + H2O + Protoheme → Heme O + Diphosphate  (cytoplasm)
   Genes: AQR02_RS24055
   MetaNetX MNXR83103

10. uroporphyrinogen decarboxylase (uroporphyrinogen I), EC 4.1.1.37
   UroporphyrinogenI + 4 H+ → 4 CO2 + Coproporphyrinogen I  (cytoplasm)
   Genes: AQR02_RS07225
   MetaNetX MNXR5289

Genes: AQR02_RS19085, AQR02_RS07230, AQR02_RS03375, AQR02_RS24495, AQR02_RS18070, AQR02_RS22785, AQR02_RS24055, AQR02_RS22805, AQR02_RS22790, AQR02_RS07235, AQR02_RS22800, AQR02_RS20735, AQR02_RS07225